Organism: Glycine max
Source: MapMan bin assignment (PLAZA 5.0)

Genes assigned to this bin (2):
- RAR1-2 (CHORD superfamily protein)
- RAR1-1 (RAR1 protein)

MapMan bin: External stimuli response > pathogen > effector-triggered immunity (ETI) network > co-regulatory protein (RAR1)
Identifier: 26.9.2.5
Parent bin: External stimuli response > pathogen > effector-triggered immunity (ETI) network
